Organism: Apibacter muscae. Proteins placed by automatic annotation (unreviewed entries).

Sub-pathway: 3-deoxy-D-manno-octulosonate from D-ribulose 5-phosphate
Step 2 of 3: 3-deoxy-8-phosphooctulonate synthase (EC 2.5.1.55). Genes: ETU09_08245 (A0A563D960)
  D-arabinose 5-phosphate + phosphoenolpyruvate + H2O = 3-deoxy-alpha-D-manno-2-octulosonate-8-phosphate + phosphate [RHEA:14053]

Pathway: 3-deoxy-D-manno-octulosonate biosynthesis (carbohydrate biosynthesis) in Apibacter muscae.
